Organism: Erigeron canadensis
Source: MapMan bin assignment (PLAZA 5.0)

Genes assigned to this bin (2):
- ECA232G0586
- ECA238G2778

MapMan bin: Lipid metabolism > sphingolipid biosynthesis > ceramide kinase
Identifier: 5.4.13
Parent bin: Lipid metabolism > sphingolipid biosynthesis
